Isopentenyl diphosphate biosynthesis via DXP pathway in Pseudochryseolinea flava

Class: Isoprenoid biosynthesis. Proteins placed by automatic annotation (unreviewed entries).

Sub-pathway: isopentenyl diphosphate from 1-deoxy-D-xylulose 5-phosphate
Step 1 of 6: 1-deoxy-D-xylulose-5-phosphate reductoisomerase (EC 1.1.1.267). Genes: dxr (DQQ10_24070, A0A364XWV0)
  2-C-methyl-D-erythritol 4-phosphate + NADP(+) = 1-deoxy-D-xylulose 5-phosphate + NADPH + H(+) [RHEA:13717]
Step 2 of 6: 2-C-methyl-D-erythritol 4-phosphate cytidylyltransferase (EC 2.7.7.60). Genes: ispD (DQQ10_24390, A0A364XX04)
  2-C-methyl-D-erythritol 4-phosphate + CTP + H(+) = 4-CDP-2-C-methyl-D-erythritol + diphosphate [RHEA:13429]
Step 3 of 6: 4-(cytidine 5'-diphospho)-2-C-methyl-D-erythritol kinase (EC 2.7.1.148). Genes: ispE (DQQ10_17330, A0A364Y133)
  4-CDP-2-C-methyl-D-erythritol + ATP = 4-CDP-2-C-methyl-D-erythritol 2-phosphate + ADP + H(+) [RHEA:18437]
Step 4 of 6: 2-C-methyl-D-erythritol 2,4-cyclodiphosphate synthase (EC 4.6.1.12). Genes: ispF (DQQ10_02665, A0A364Y9H1)
  4-CDP-2-C-methyl-D-erythritol 2-phosphate = 2-C-methyl-D-erythritol 2,4-cyclic diphosphate + CMP [RHEA:23864]
Step 5 of 6: (E)-4-hydroxy-3-methylbut-2-enyl-diphosphate synthase (flavodoxin) (EC 1.17.7.3); (E)-4-hydroxy-3-methylbut-2-enyl-diphosphate synthase (ferredoxin) (EC 1.17.7.1). Genes: ispG (DQQ10_22930, A0A364XYD6)
  (2E)-4-hydroxy-3-methylbut-2-enyl diphosphate + oxidized [flavodoxin] + H2O + 2 H(+) = 2-C-methyl-D-erythritol 2,4-cyclic diphosphate + reduced [flavodoxin] [RHEA:43604]
  (2E)-4-hydroxy-3-methylbut-2-enyl diphosphate + 2 oxidized [2Fe-2S]-[ferredoxin] + H2O = 2-C-methyl-D-erythritol 2,4-cyclic diphosphate + 2 reduced [2Fe-2S]-[ferredoxin] + H(+) [RHEA:26119]
